XMP biosynthesis via salvage pathway in Rodentibacter rarus

Class: Purine metabolism. Proteins placed by automatic annotation (unreviewed entries).

Sub-pathway: XMP from xanthine
Step 1 of 1: xanthine phosphoribosyltransferase (EC 2.4.2.22); hypoxanthine phosphoribosyltransferase (EC 2.4.2.8). Genes: gpt (BKK50_08665, A0A1V3IK01)
  XMP + diphosphate = xanthine + 5-phospho-alpha-D-ribose 1-diphosphate [RHEA:10800]
  GMP + diphosphate = guanine + 5-phospho-alpha-D-ribose 1-diphosphate [RHEA:25424]
  IMP + diphosphate = hypoxanthine + 5-phospho-alpha-D-ribose 1-diphosphate [RHEA:17973]
